AMP biosynthesis via de novo pathway in Pandoraea horticolens

Class: Purine metabolism. Proteins placed by automatic annotation (unreviewed entries).

Sub-pathway: AMP from IMP
Step 1 of 2: adenylosuccinate synthase (EC 6.3.4.4). Genes: purA (PHO31112_00109, A0A5E4RGB9), purA (PHO31112_01162, A0A5E4T1U5)
  IMP + L-aspartate + GTP = N(6)-(1,2-dicarboxyethyl)-AMP + GDP + phosphate + 2 H(+) [RHEA:15753]
Step 2 of 2: adenylosuccinate lyase (EC 4.3.2.2). Genes: PHO31112_04586 (A0A5E4YK76)
  (2S)-2-[5-amino-1-(5-phospho-beta-D-ribosyl)imidazole-4-carboxamido]succinate = 5-amino-1-(5-phospho-beta-D-ribosyl)imidazole-4-carboxamide + fumarate [RHEA:23920]
  N(6)-(1,2-dicarboxyethyl)-AMP = fumarate + AMP [RHEA:16853]
